A KEGG organism pathway
Organism: Amphimedon queenslandica (sponge) (Eukaryotes > Animals > other Metazoa > Poriferans)
Derived from the reference map by orthology, which does not show that the pathway is active here.

[Reaction sequence 1]
1. UDP-glucose <=> UDP-glucuronate. UDP-glucose + H2O + 2 NAD+ <=> UDP-glucuronate + 2 NADH + 2 H+ (R00286, EC 1.1.1.22). Catalysed by UDPglucose 6-dehydrogenase: 100635724.
2. UDP-glucuronate <=> beta-D-Glucuronoside. UDP-glucuronate + ROH <=> UDP + beta-D-Glucuronoside (R01383, EC 2.4.1.17). Catalysed by glucuronosyltransferase: 105312289, 105314183, 105314184, 105316309, 105316448, 105316449, 105316922.
3. beta-D-Glucuronoside => D-Glucuronate. H2O + beta-D-Glucuronoside <=> D-Glucuronate + Alcohol (R01478, EC 3.2.1.31). Catalysed by beta-glucuronidase: 100635525, 100635650.
4. D-Glucuronate <=> L-Gulonate. L-Gulonate + NADP+ <=> D-Glucuronate + NADPH + H+ (R01481, EC 1.1.1.2). Catalysed by alcohol dehydrogenase (NADP+): 100632875, 100640350.
5. L-Gulonate <=> 3-Dehydro-L-gulonate. L-Gulonate + NAD+ <=> 3-Dehydro-L-gulonate + NADH + H+ (R02640, EC 1.1.1.45). Catalysed by L-gulonate 3-dehydrogenase: 100640580.
6. 3-Dehydro-L-gulonate <=> L-Xylulose. 3-Dehydro-L-gulonate <=> L-Xylulose + CO2 (R01905, EC 4.1.1.34). Catalysed by dehydro-L-gulonate decarboxylase: 100635392.
7. L-Xylulose <=> Xylitol. Xylitol + NADP+ <=> L-Xylulose + NADPH + H+ (R01904, EC 1.1.1.10). Catalysed by L-xylulose reductase: 100635980.
8. Xylitol <=> D-Xylulose. Xylitol + NAD+ <=> D-Xylulose + NADH + H+ (R01896, EC 1.1.1.14). Catalysed by L-iditol 2-dehydrogenase: 100631539, 100641537, 100641664.
9. D-Xylulose <=> D-Xylulose 5-phosphate. ATP + D-Xylulose <=> ADP + D-Xylulose 5-phosphate (R01639, EC 2.7.1.17). Catalysed by xylulokinase: 100632673.

[Further reactions]
  D-Glucose 1-phosphate => UDP-glucose. UTP + D-Glucose 1-phosphate <=> Diphosphate + UDP-glucose (R00289, EC 2.7.7.9). Catalysed by UTP--glucose-1-phosphate uridylyltransferase: 109582646.
  D-Glucuronate <=> D-Glucuronate 1-phosphate. ATP + D-Glucuronate <=> ADP + D-Glucuronate 1-phosphate (R01476, EC 2.7.1.43). Catalysed by glucuronokinase: 100635025.
  D-Xylose => D-Xylonolactone. D-Xylose + NADP+ <=> D-Xylonolactone + NADPH + H+ (R01430, EC 1.1.1.179). Catalysed by dihydrodiol dehydrogenase / D-xylose 1-dehydrogenase (NADP): 100640874, 100640997.
  D-Xylose <=> D-Xylulose (R01432, EC 5.3.1.5). Catalysed by xylose isomerase: 100632370.
  D-Ribulose 5-phosphate <=> D-Xylulose 5-phosphate (R01529, EC 5.1.3.1). Catalysed by ribulose-phosphate 3-epimerase: 100640659.

Name of this pathway: Pentose and glucuronate interconversions - Amphimedon queenslandica (sponge)
KEGG pathway aqu00040
Class: Metabolism > Carbohydrate metabolism

[Modules complete in this genome]
  Ascorbate biosynthesis, animals, glucose-1P => ascorbate (M00129)
  Glucuronate pathway (uronate pathway) (M00014)
